# alpha-Linolenic acid metabolism - Delphinapterus leucas (beluga whale)
KEGG pathway dle00592
Organism: Delphinapterus leucas (beluga whale) (Eukaryotes > Animals > Mammals > Artiodactyla)
Genes are placed on KEGG's reference pathway by orthology. The organism may not use every step.
Class: Metabolism > Lipid metabolism

Reactions
OPC8-CoA => trans-2-Enoyl-OPC8-CoA. OPC8-CoA + FAD <=> trans-2-Enoyl-OPC8-CoA + FADH2 (R07888, EC 1.3.3.6). Catalysed by acyl-CoA oxidase: ACOX3 (111164820), 111164821, ACOX1 (111182805).
3-Oxo-OPC8-CoA => OPC6-CoA. OPC6-CoA + Acetyl-CoA <=> CoA + 3-Oxo-OPC8-CoA (R07891, EC 2.3.1.16). Catalysed by acetyl-CoA acyltransferase 1: ACAA1 (111164349).
OPC6-CoA => trans-2-Enoyl-OPC6-CoA. OPC6-CoA + FAD <=> trans-2-Enoyl-OPC6-CoA + FADH2 (R07892, EC 1.3.3.6). Catalysed by acyl-CoA oxidase: ACOX3, 111164821, ACOX1.
3-Oxo-OPC6-CoA => OPC4-CoA. OPC4-CoA + Acetyl-CoA <=> CoA + 3-Oxo-OPC6-CoA (R07895, EC 2.3.1.16). Catalysed by acetyl-CoA acyltransferase 1: ACAA1.
OPC4-CoA => trans-2-Enoyl-OPC4-CoA. OPC4-CoA + FAD <=> trans-2-Enoyl-OPC4-CoA + FADH2 (R07896, EC 1.3.3.6). Catalysed by acyl-CoA oxidase: ACOX3, 111164821, ACOX1.
3-Oxo-OPC4-CoA => (+)-7-Isojasmonic acid CoA. (+)-7-Isojasmonic acid CoA + Acetyl-CoA <=> CoA + 3-Oxo-OPC4-CoA (R07899, EC 2.3.1.16). Catalysed by acetyl-CoA acyltransferase 1: ACAA1.
(9Z,12Z,15Z)-Octadecatrienoic acid => Stearidonic acid. (9Z,12Z,15Z)-Octadecatrienoic acid + Reduced acceptor + Oxygen <=> Stearidonic acid + Acceptor + 2 H2O (R07861, EC 1.14.19.-). Catalysed by acyl-CoA 6-desaturase (Delta-6 desaturase): FADS2 (111183883).
Phosphatidylcholine => (9Z,12Z,15Z)-Octadecatrienoic acid. Phosphatidylcholine + H2O <=> 1-Acyl-sn-glycero-3-phosphocholine + (9Z,12Z,15Z)-Octadecatrienoic acid (R07859, EC 3.1.1.4). Catalysed by secretory phospholipase A2: PLA2G3 (111162770), PLA2G1B (111162802), PLA2G2C (111163264), PLA2G2F (111163265), PLA2G5 (111163292), PLA2G2D (111163293), PLA2G2E (111163294), PLA2G10 (111163518), PLA2G12A (111171501), PLA2G12B (111183503); phospholipase B1, membrane-associated: PLB1 (111174927); cytosolic phospholipase A2: PLA2G4D (111181572), PLA2G4F (111181701), PLA2G4E (111181702), PLA2G4B (111181704), PLA2G4A (111184676); calcium-independent phospholipase A2: PLA2G6 (111186263); HRAS-like suppressor 3: 111183835.
Phosphatidylcholine => (9Z,12Z,15Z)-Octadecatrienoic acid. Phosphatidylcholine + H2O <=> 2-Acyl-sn-glycero-3-phosphocholine + (9Z,12Z,15Z)-Octadecatrienoic acid (R07860, EC 3.1.1.32). Catalysed by HRAS-like suppressor 3: 111183835.
